Organism: Chlamydomonas reinhardtii
Source: MapMan bin assignment (PLAZA 5.0)

Genes assigned to this bin (1):
- CHLRE_14g610000v5 (uncharacterized protein)

MapMan bin: Cell cycle organisation > mitosis and meiosis > chromosome segregation > centromere assembly and maintenance > centromere maintenance factor (GIP)
Identifier: 13.3.2.2.2
Parent bin: Cell cycle organisation > mitosis and meiosis > chromosome segregation > centromere assembly and maintenance
